Organism: Durio zibethinus
Source: MapMan bin assignment (PLAZA 5.0)

Genes assigned to this bin (1):
- Duzib177G1024

MapMan bin: Lipid metabolism > lipid degradation > phospholipase activities > phospholipase A1 activities > phospholipase A1 (PA-PLA1)
Identifier: 5.7.2.1.2
Parent bin: Lipid metabolism > lipid degradation > phospholipase activities > phospholipase A1 activities
